MapMan bin: Protein homeostasis > proteolysis > metallopeptidase activities > FtsH endopeptidase activities > FtsH plastidial protease complexes > component FtsH1/2/5/6/8
Species: Solanum lycopersicum
Database: MapMan bin assignment (PLAZA 5.0)
Identifier: 19.4.5.8.2.1
Parent bin: Protein homeostasis > proteolysis > metallopeptidase activities > FtsH endopeptidase activities > FtsH plastidial protease complexes

Genes assigned to this bin (3):
- ftsH6 (FtsH protease)
- LOC100037730 (FtsH-like protein precursor)
- Solyc07g055320.4
